Organism: Jatropha curcas
Source: PlantRegMap (part 4 of 5)
Method: promoter scan with the factor's binding motif, no further support

Genes with the motif in their promoter, continued:
Jcr4S05722.40, Jcr4S05725.30, Jcr4S05727.20, Jcr4S05727.50, Jcr4S05730.10, Jcr4S05731.10, Jcr4S05731.30, Jcr4S05731.50, Jcr4S05732.10, Jcr4S05736.10, Jcr4S05739.40, Jcr4S05745.20, Jcr4S05748.30, Jcr4S05755.30, Jcr4S05755.40, Jcr4S05757.10, Jcr4S05759.30, Jcr4S05761.10, Jcr4S05761.50, Jcr4S05762.10, Jcr4S05766.10, Jcr4S05773.20, Jcr4S05777.10, Jcr4S05777.20, Jcr4S05779.10,
Jcr4S05779.40, Jcr4S05780.20, Jcr4S05786.10, Jcr4S05789.40, Jcr4S05789.60, Jcr4S05790.20, Jcr4S05795.20, Jcr4S05796.10, Jcr4S05797.20, Jcr4S05799.20, Jcr4S05800.30, Jcr4S05803.10, Jcr4S05803.20, Jcr4S05808.30, Jcr4S05811.50, Jcr4S05811.70, Jcr4S05813.30, Jcr4S05815.30, Jcr4S05817.20, Jcr4S05819.10, Jcr4S05819.20, Jcr4S05821.10, Jcr4S05829.10, Jcr4S05829.20, Jcr4S05837.20,
Jcr4S05849.20, Jcr4S05849.40, Jcr4S05852.10, Jcr4S05853.30, Jcr4S05854.20, Jcr4S05854.40, Jcr4S05860.10, Jcr4S05863.10, Jcr4S05865.10, Jcr4S05866.30, Jcr4S05871.10, Jcr4S05873.20, Jcr4S05874.20, Jcr4S05874.30, Jcr4S05874.40, Jcr4S05875.20, Jcr4S05879.10, Jcr4S05883.10, Jcr4S05885.20, Jcr4S05894.20, Jcr4S05899.30, Jcr4S05902.10, Jcr4S05902.30, Jcr4S05906.30, Jcr4S05907.30,
Jcr4S05912.20, Jcr4S05916.10, Jcr4S05922.10, Jcr4S05922.40, Jcr4S05925.20, Jcr4S05930.10, Jcr4S05930.20, Jcr4S05937.20, Jcr4S05937.30, Jcr4S05937.40, Jcr4S05937.50, Jcr4S05942.20, Jcr4S05943.60, Jcr4S05943.70, Jcr4S05945.20, Jcr4S05948.10, Jcr4S05955.10, Jcr4S05961.10, Jcr4S05961.30, Jcr4S05961.40, Jcr4S05973.10, Jcr4S05975.10, Jcr4S05976.20, Jcr4S05976.80, Jcr4S05978.20,
Jcr4S05983.20, Jcr4S05986.20, Jcr4S05987.10, Jcr4S05988.10, Jcr4S05992.10, Jcr4S05998.10, Jcr4S05999.10, Jcr4S06000.30, Jcr4S06006.10, Jcr4S06006.20, Jcr4S06010.20, Jcr4S06010.30, Jcr4S06010.40, Jcr4S06010.50, Jcr4S06010.60, Jcr4S06011.20, Jcr4S06011.30, Jcr4S06012.20, Jcr4S06013.10, Jcr4S06017.20, Jcr4S06021.50, Jcr4S06023.10, Jcr4S06025.30, Jcr4S06027.10, Jcr4S06028.10,
Jcr4S06030.10, Jcr4S06034.40, Jcr4S06036.30, Jcr4S06038.20, Jcr4S06044.20, Jcr4S06053.10, Jcr4S06059.20, Jcr4S06062.20, Jcr4S06063.20, Jcr4S06068.20, Jcr4S06069.10, Jcr4S06070.10, Jcr4S06071.10, Jcr4S06071.30, Jcr4S06073.10, Jcr4S06073.30, Jcr4S06076.30, Jcr4S06077.10, Jcr4S06079.10, Jcr4S06083.10, Jcr4S06094.10, Jcr4S06094.30, Jcr4S06095.10, Jcr4S06095.50, Jcr4S06097.30,
Jcr4S06098.30, Jcr4S06101.10, Jcr4S06101.20, Jcr4S06102.10, Jcr4S06106.30, Jcr4S06108.10, Jcr4S06109.20, Jcr4S06110.20, Jcr4S06122.20, Jcr4S06123.20, Jcr4S06123.30, Jcr4S06127.30, Jcr4S06130.20, Jcr4S06137.10, Jcr4S06144.40, Jcr4S06146.20, Jcr4S06148.40, Jcr4S06150.10, Jcr4S06154.40, Jcr4S06154.50, Jcr4S06155.20, Jcr4S06156.10, Jcr4S06157.10, Jcr4S06157.40, Jcr4S06164.10,
Jcr4S06164.20, Jcr4S06166.30, Jcr4S06166.40, Jcr4S06167.20, Jcr4S06171.10, Jcr4S06177.50, Jcr4S06179.20, Jcr4S06181.10, Jcr4S06182.20, Jcr4S06183.30, Jcr4S06183.40, Jcr4S06184.10, Jcr4S06186.10, Jcr4S06190.20, Jcr4S06193.30, Jcr4S06194.20, Jcr4S06199.10, Jcr4S06207.10, Jcr4S06208.20, Jcr4S06214.10, Jcr4S06217.20, Jcr4S06218.10, Jcr4S06219.30, Jcr4S06237.20, Jcr4S06238.20,
Jcr4S06241.30, Jcr4S06242.10, Jcr4S06244.20, Jcr4S06246.10, Jcr4S06246.20, Jcr4S06248.10, Jcr4S06251.10, Jcr4S06251.20, Jcr4S06252.20, Jcr4S06253.10, Jcr4S06256.50, Jcr4S06260.10, Jcr4S06265.10, Jcr4S06270.10, Jcr4S06271.50, Jcr4S06272.10, Jcr4S06278.20, Jcr4S06281.10, Jcr4S06284.20, Jcr4S06286.20, Jcr4S06290.30, Jcr4S06292.20, Jcr4S06304.40, Jcr4S06304.50, Jcr4S06305.20,
Jcr4S06306.60, Jcr4S06307.10, Jcr4S06307.30, Jcr4S06308.50, Jcr4S06308.60, Jcr4S06309.10, Jcr4S06312.10, Jcr4S06321.30, Jcr4S06325.10, Jcr4S06342.10, Jcr4S06342.30, Jcr4S06343.10, Jcr4S06344.40, Jcr4S06356.10, Jcr4S06365.20, Jcr4S06366.20, Jcr4S06366.30, Jcr4S06372.30, Jcr4S06375.10, Jcr4S06376.10, Jcr4S06377.40, Jcr4S06378.40, Jcr4S06379.40, Jcr4S06385.10, Jcr4S06386.10,
Jcr4S06387.10, Jcr4S06389.10, Jcr4S06390.20, Jcr4S06393.30, Jcr4S06393.40, Jcr4S06393.60, Jcr4S06394.20, Jcr4S06400.10, Jcr4S06403.10, Jcr4S06407.10, Jcr4S06413.20, Jcr4S06416.30, Jcr4S06417.10, Jcr4S06418.10, Jcr4S06424.10, Jcr4S06424.20, Jcr4S06432.10, Jcr4S06433.10, Jcr4S06433.20, Jcr4S06434.20, Jcr4S06435.10, Jcr4S06435.20, Jcr4S06440.10, Jcr4S06450.20, Jcr4S06457.30,
Jcr4S06459.10, Jcr4S06459.20, Jcr4S06462.20, Jcr4S06464.10, Jcr4S06465.10, Jcr4S06475.10, Jcr4S06478.20, Jcr4S06479.10, Jcr4S06482.40, Jcr4S06483.10, Jcr4S06485.20, Jcr4S06487.30, Jcr4S06489.10, Jcr4S06495.10, Jcr4S06495.20, Jcr4S06498.10, Jcr4S06498.20, Jcr4S06500.60, Jcr4S06502.20, Jcr4S06502.50, Jcr4S06504.20, Jcr4S06506.10, Jcr4S06510.10, Jcr4S06510.20, Jcr4S06511.20,
Jcr4S06524.60, Jcr4S06525.20, Jcr4S06525.40, Jcr4S06526.20, Jcr4S06526.30, Jcr4S06528.10, Jcr4S06538.30, Jcr4S06541.10, Jcr4S06548.20, Jcr4S06552.10, Jcr4S06553.20, Jcr4S06566.20, Jcr4S06566.30, Jcr4S06568.10, Jcr4S06576.10, Jcr4S06577.10, Jcr4S06578.20, Jcr4S06579.10, Jcr4S06580.10, Jcr4S06586.30, Jcr4S06586.40, Jcr4S06589.10, Jcr4S06589.20, Jcr4S06590.10, Jcr4S06591.20,
Jcr4S06592.40, Jcr4S06593.10, Jcr4S06604.10, Jcr4S06630.10, Jcr4S06632.20, Jcr4S06634.10, Jcr4S06637.20, Jcr4S06639.20, Jcr4S06640.10, Jcr4S06640.20, Jcr4S06641.10, Jcr4S06641.20, Jcr4S06641.30, Jcr4S06646.20, Jcr4S06647.10, Jcr4S06650.10, Jcr4S06651.10, Jcr4S06652.10, Jcr4S06653.10, Jcr4S06653.20, Jcr4S06659.10, Jcr4S06663.10, Jcr4S06664.20, Jcr4S06670.10, Jcr4S06679.20,
Jcr4S06679.30, Jcr4S06685.10, Jcr4S06687.10, Jcr4S06692.10, Jcr4S06695.20, Jcr4S06703.30, Jcr4S06705.10, Jcr4S06705.20, Jcr4S06706.20, Jcr4S06728.30, Jcr4S06729.10, Jcr4S06731.20, Jcr4S06745.10, Jcr4S06746.20, Jcr4S06761.30, Jcr4S06761.40, Jcr4S06774.10, Jcr4S06774.20, Jcr4S06777.10, Jcr4S06784.40, Jcr4S06784.50, Jcr4S06787.10, Jcr4S06788.20, Jcr4S06794.10, Jcr4S06797.20,
Jcr4S06798.10, Jcr4S06804.10, Jcr4S06805.20, Jcr4S06812.10, Jcr4S06813.10, Jcr4S06817.10, Jcr4S06836.50, Jcr4S06839.20, Jcr4S06840.20, Jcr4S06844.10, Jcr4S06851.20, Jcr4S06851.30, Jcr4S06853.20, Jcr4S06855.10, Jcr4S06861.20, Jcr4S06861.30, Jcr4S06863.30, Jcr4S06865.30, Jcr4S06865.40, Jcr4S06867.20, Jcr4S06868.20, Jcr4S06869.30, Jcr4S06873.10, Jcr4S06884.20, Jcr4S06887.10,
Jcr4S06887.40, Jcr4S06890.10, Jcr4S06895.10, Jcr4S06897.10, Jcr4S06898.30, Jcr4S06898.60, Jcr4S06900.10, Jcr4S06903.10, Jcr4S06907.20, Jcr4S06909.20, Jcr4S06911.30, Jcr4S06915.20, Jcr4S06919.10, Jcr4S06922.40, Jcr4S06930.40, Jcr4S06934.30, Jcr4S06934.40, Jcr4S06944.30, Jcr4S06957.20, Jcr4S06967.10, Jcr4S06968.30, Jcr4S06969.20, Jcr4S06970.20, Jcr4S06971.10, Jcr4S06974.50,
Jcr4S06978.40, Jcr4S06987.20, Jcr4S06988.30, Jcr4S06989.20, Jcr4S06989.40, Jcr4S06996.20, Jcr4S06998.20, Jcr4S07000.20, Jcr4S07002.10, Jcr4S07004.10, Jcr4S07005.20, Jcr4S07010.20, Jcr4S07012.30, Jcr4S07014.10, Jcr4S07024.10, Jcr4S07026.10, Jcr4S07029.20, Jcr4S07032.10, Jcr4S07032.30, Jcr4S07034.20, Jcr4S07034.30, Jcr4S07035.40, Jcr4S07038.30, Jcr4S07056.50, Jcr4S07056.60,
Jcr4S07060.30, Jcr4S07081.20, Jcr4S07084.20, Jcr4S07097.20, Jcr4S07097.40, Jcr4S07102.10, Jcr4S07105.20, Jcr4S07105.30, Jcr4S07105.50, Jcr4S07109.30, Jcr4S07110.20, Jcr4S07122.20, Jcr4S07123.10, Jcr4S07124.20, Jcr4S07124.40, Jcr4S07137.10, Jcr4S07141.10, Jcr4S07147.10, Jcr4S07147.20, Jcr4S07151.20, Jcr4S07151.40, Jcr4S07157.30, Jcr4S07157.40, Jcr4S07157.70, Jcr4S07158.10,
Jcr4S07163.20, Jcr4S07166.10, Jcr4S07171.10, Jcr4S07172.10, Jcr4S07174.10, Jcr4S07174.30, Jcr4S07175.10, Jcr4S07175.30, Jcr4S07175.40, Jcr4S07191.10, Jcr4S07191.40, Jcr4S07200.10, Jcr4S07207.10, Jcr4S07212.20, Jcr4S07213.30, Jcr4S07218.10, Jcr4S07221.30, Jcr4S07224.10, Jcr4S07226.30, Jcr4S07230.10, Jcr4S07241.20, Jcr4S07241.30, Jcr4S07243.20, Jcr4S07253.20, Jcr4S07256.10,
Jcr4S07257.10, Jcr4S07257.20, Jcr4S07257.50, Jcr4S07272.10, Jcr4S07274.10, Jcr4S07278.20, Jcr4S07278.50, Jcr4S07278.70, Jcr4S07295.20, Jcr4S07295.40, Jcr4S07298.20, Jcr4S07303.10, Jcr4S07303.30, Jcr4S07304.10, Jcr4S07305.10, Jcr4S07306.10, Jcr4S07307.20, Jcr4S07308.20, Jcr4S07308.30, Jcr4S07312.10, Jcr4S07312.20, Jcr4S07327.10, Jcr4S07330.40, Jcr4S07331.50, Jcr4S07339.30,
Jcr4S07344.10, Jcr4S07347.10, Jcr4S07347.20, Jcr4S07347.60, Jcr4S07348.10, Jcr4S07351.30, Jcr4S07358.20, Jcr4S07359.10, Jcr4S07363.20, Jcr4S07363.30, Jcr4S07364.30, Jcr4S07367.10, Jcr4S07370.20, Jcr4S07370.30, Jcr4S07375.10, Jcr4S07377.10, Jcr4S07377.30, Jcr4S07383.10, Jcr4S07383.20, Jcr4S07384.10, Jcr4S07384.20, Jcr4S07385.20, Jcr4S07386.10, Jcr4S07391.10, Jcr4S07393.10,
Jcr4S07397.10, Jcr4S07401.10, Jcr4S07401.20, Jcr4S07402.10, Jcr4S07402.20, Jcr4S07404.40, Jcr4S07410.20, Jcr4S07411.10, Jcr4S07415.10, Jcr4S07420.10, Jcr4S07424.10, Jcr4S07426.10, Jcr4S07428.10, Jcr4S07432.30, Jcr4S07437.10, Jcr4S07443.10, Jcr4S07444.20, Jcr4S07445.10, Jcr4S07450.10, Jcr4S07454.10, Jcr4S07458.10, Jcr4S07459.10, Jcr4S07471.10, Jcr4S07477.20, Jcr4S07479.20,
Jcr4S07480.60, Jcr4S07483.20, Jcr4S07484.10, Jcr4S07485.30, Jcr4S07490.10, Jcr4S07493.10, Jcr4S07494.40, Jcr4S07494.70, Jcr4S07506.10, Jcr4S07509.10, Jcr4S07518.20, Jcr4S07525.10, Jcr4S07551.20, Jcr4S07552.10, Jcr4S07554.20, Jcr4S07556.20, Jcr4S07561.20, Jcr4S07564.10, Jcr4S07568.10, Jcr4S07580.10, Jcr4S07583.10, Jcr4S07584.10, Jcr4S07592.10, Jcr4S07592.30, Jcr4S07596.10,
Jcr4S07598.20, Jcr4S07603.40, Jcr4S07606.10, Jcr4S07622.20, Jcr4S07624.10, Jcr4S07625.20, Jcr4S07626.30, Jcr4S07626.40, Jcr4S07630.10, Jcr4S07634.50, Jcr4S07645.10, Jcr4S07661.10, Jcr4S07670.10, Jcr4S07672.10, Jcr4S07672.30, Jcr4S07673.10, Jcr4S07673.20, Jcr4S07673.30, Jcr4S07675.10, Jcr4S07677.20, Jcr4S07678.10, Jcr4S07681.10, Jcr4S07682.10, Jcr4S07682.30, Jcr4S07682.50,
Jcr4S07685.20, Jcr4S07694.40, Jcr4S07695.10, Jcr4S07704.10, Jcr4S07705.10, Jcr4S07708.10, Jcr4S07715.20, Jcr4S07718.20, Jcr4S07726.60, Jcr4S07726.70, Jcr4S07730.20, Jcr4S07733.10, Jcr4S07743.10, Jcr4S07748.20, Jcr4S07753.20, Jcr4S07756.10, Jcr4S07756.20, Jcr4S07758.10, Jcr4S07768.10, Jcr4S07778.30, Jcr4S07786.10, Jcr4S07787.10, Jcr4S07790.20, Jcr4S07791.30, Jcr4S07793.20,
Jcr4S07799.20, Jcr4S07799.30, Jcr4S07803.20, Jcr4S07806.10, Jcr4S07815.20, Jcr4S07816.20, Jcr4S07823.20, Jcr4S07828.30, Jcr4S07838.10, Jcr4S07839.20, Jcr4S07846.10, Jcr4S07847.30, Jcr4S07849.10, Jcr4S07849.20, Jcr4S07849.40, Jcr4S07855.10, Jcr4S07856.10, Jcr4S07858.10, Jcr4S07860.10, Jcr4S07860.20, Jcr4S07866.10, Jcr4S07869.20, Jcr4S07869.30, Jcr4S07869.40, Jcr4S07871.10,
Jcr4S07878.10, Jcr4S07882.20, Jcr4S07886.30, Jcr4S07887.20, Jcr4S07896.20, Jcr4S07896.50, Jcr4S07898.10, Jcr4S07899.10, Jcr4S07908.10, Jcr4S07910.10, Jcr4S07914.10, Jcr4S07915.10, Jcr4S07916.10, Jcr4S07917.20, Jcr4S07927.10, Jcr4S07938.10, Jcr4S07943.10, Jcr4S07949.40, Jcr4S07950.10, Jcr4S07954.20, Jcr4S07955.20, Jcr4S07956.10, Jcr4S07958.10, Jcr4S07968.20, Jcr4S07978.10,
Jcr4S07979.10, Jcr4S07981.20, Jcr4S07986.20, Jcr4S07987.10, Jcr4S07989.30, Jcr4S07990.50, Jcr4S07992.10, Jcr4S07995.20, Jcr4S08000.10, Jcr4S08004.20, Jcr4S08011.10, Jcr4S08015.10, Jcr4S08021.10, Jcr4S08022.20, Jcr4S08026.20, Jcr4S08027.20, Jcr4S08027.30, Jcr4S08028.10, Jcr4S08030.10, Jcr4S08031.30, Jcr4S08031.50, Jcr4S08032.20, Jcr4S08037.20, Jcr4S08044.10, Jcr4S08050.10,
Jcr4S08053.10, Jcr4S08055.30, Jcr4S08056.10, Jcr4S08071.10, Jcr4S08072.10, Jcr4S08072.20, Jcr4S08080.10, Jcr4S08082.10, Jcr4S08082.20, Jcr4S08083.10, Jcr4S08091.10, Jcr4S08095.10, Jcr4S08099.10, Jcr4S08101.10, Jcr4S08103.10, Jcr4S08108.20, Jcr4S08109.10, Jcr4S08110.20, Jcr4S08111.10, Jcr4S08120.10, Jcr4S08122.20, Jcr4S08127.10, Jcr4S08142.10, Jcr4S08157.20, Jcr4S08160.10,
Jcr4S08165.20, Jcr4S08169.10, Jcr4S08170.10, Jcr4S08171.20, Jcr4S08171.30, Jcr4S08171.40, Jcr4S08176.30, Jcr4S08179.20, Jcr4S08183.20, Jcr4S08183.30, Jcr4S08183.50, Jcr4S08183.80, Jcr4S08185.20, Jcr4S08186.20, Jcr4S08197.20, Jcr4S08199.20, Jcr4S08203.20, Jcr4S08203.40, Jcr4S08207.20, Jcr4S08208.10, Jcr4S08209.20, Jcr4S08214.10, Jcr4S08228.10, Jcr4S08265.40, Jcr4S08265.60,
Jcr4S08266.10, Jcr4S08269.10, Jcr4S08270.10, Jcr4S08275.20, Jcr4S08276.40, Jcr4S08280.20, Jcr4S08282.10, Jcr4S08282.20, Jcr4S08282.50, Jcr4S08285.20, Jcr4S08303.20, Jcr4S08306.10, Jcr4S08307.10, Jcr4S08310.10, Jcr4S08319.10, Jcr4S08320.10, Jcr4S08322.20, Jcr4S08322.40, Jcr4S08325.40, Jcr4S08327.10, Jcr4S08328.10, Jcr4S08331.20, Jcr4S08331.30, Jcr4S08335.10, Jcr4S08335.20,
Jcr4S08341.20, Jcr4S08355.20, Jcr4S08355.40, Jcr4S08357.20, Jcr4S08363.10, Jcr4S08374.20, Jcr4S08374.30, Jcr4S08379.20, Jcr4S08384.10, Jcr4S08390.10, Jcr4S08396.30, Jcr4S08399.10, Jcr4S08402.10, Jcr4S08404.10, Jcr4S08409.10, Jcr4S08412.10, Jcr4S08414.10, Jcr4S08421.10, Jcr4S08424.20, Jcr4S08431.30, Jcr4S08432.10, Jcr4S08434.40, Jcr4S08435.20, Jcr4S08445.10, Jcr4S08449.20,
Jcr4S08457.10, Jcr4S08459.20, Jcr4S08463.10, Jcr4S08467.30, Jcr4S08472.20, Jcr4S08475.20, Jcr4S08477.10, Jcr4S08484.10, Jcr4S08484.20, Jcr4S08485.20, Jcr4S08495.10, Jcr4S08503.10, Jcr4S08504.10, Jcr4S08505.20, Jcr4S08507.10, Jcr4S08518.20, Jcr4S08523.10, Jcr4S08531.10, Jcr4S08536.30, Jcr4S08544.10, Jcr4S08548.10, Jcr4S08552.20, Jcr4S08554.20, Jcr4S08567.10, Jcr4S08568.10,
Jcr4S08573.20, Jcr4S08573.30, Jcr4S08574.20, Jcr4S08574.40, Jcr4S08575.10, Jcr4S08579.30, Jcr4S08588.10, Jcr4S08590.10, Jcr4S08593.10, Jcr4S08598.10, Jcr4S08598.20, Jcr4S08604.10, Jcr4S08612.10, Jcr4S08613.20, Jcr4S08621.10, Jcr4S08625.10, Jcr4S08627.20, Jcr4S08627.60, Jcr4S08630.10, Jcr4S08633.20, Jcr4S08637.20, Jcr4S08638.40, Jcr4S08646.10, Jcr4S08654.20, Jcr4S08654.40,
Jcr4S08656.10, Jcr4S08656.20, Jcr4S08657.10, Jcr4S08657.20, Jcr4S08664.20, Jcr4S08681.10, Jcr4S08682.20, Jcr4S08691.10, Jcr4S08692.20, Jcr4S08699.10, Jcr4S08699.20, Jcr4S08706.10, Jcr4S08711.20, Jcr4S08715.10, Jcr4S08728.10, Jcr4S08738.10, Jcr4S08740.10, Jcr4S08741.20, Jcr4S08753.10, Jcr4S08758.20, Jcr4S08768.10, Jcr4S08768.20, Jcr4S08772.20, Jcr4S08783.10, Jcr4S08786.10,
Jcr4S08786.30, Jcr4S08787.30, Jcr4S08789.20, Jcr4S08789.30, Jcr4S08803.10, Jcr4S08818.20, Jcr4S08824.10, Jcr4S08825.30, Jcr4S08835.10, Jcr4S08842.10, Jcr4S08847.10, Jcr4S08849.10, Jcr4S08854.20, Jcr4S08854.30, Jcr4S08856.30, Jcr4S08858.10, Jcr4S08861.40, Jcr4S08863.20, Jcr4S08867.10, Jcr4S08871.20, Jcr4S08877.10, Jcr4S08884.10, Jcr4S08885.30, Jcr4S08892.10, Jcr4S08893.10,
Jcr4S08894.10, Jcr4S08897.20, Jcr4S08905.10, Jcr4S08905.20, Jcr4S08906.10, Jcr4S08908.20, Jcr4S08933.10, Jcr4S08937.10, Jcr4S08952.10, Jcr4S08960.10, Jcr4S08962.10, Jcr4S08963.70, Jcr4S08969.30, Jcr4S08982.20, Jcr4S08985.10, Jcr4S08987.20, Jcr4S08988.20, Jcr4S08989.10, Jcr4S08999.10, Jcr4S09001.10, Jcr4S09001.20, Jcr4S09005.10, Jcr4S09007.20, Jcr4S09009.10, Jcr4S09015.10,
Jcr4S09027.20, Jcr4S09027.30, Jcr4S09035.10, Jcr4S09038.10, Jcr4S09059.10, Jcr4S09077.10, Jcr4S09079.30, Jcr4S09084.20, Jcr4S09085.20, Jcr4S09088.30, Jcr4S09098.40, Jcr4S09099.10, Jcr4S09108.20, Jcr4S09122.10, Jcr4S09122.20, Jcr4S09122.50, Jcr4S09141.20, Jcr4S09145.20, Jcr4S09150.20, Jcr4S09152.30, Jcr4S09152.50, Jcr4S09152.60, Jcr4S09155.10, Jcr4S09162.10, Jcr4S09163.10,
Jcr4S09168.40, Jcr4S09169.10, Jcr4S09169.40, Jcr4S09178.10, Jcr4S09179.10, Jcr4S09185.10, Jcr4S09194.10, Jcr4S09195.10, Jcr4S09200.10, Jcr4S09202.10, Jcr4S09204.20, Jcr4S09205.10, Jcr4S09206.10, Jcr4S09208.10, Jcr4S09208.20, Jcr4S09208.40, Jcr4S09209.10, Jcr4S09210.50, Jcr4S09211.10, Jcr4S09212.10, Jcr4S09213.10, Jcr4S09217.40, Jcr4S09218.10, Jcr4S09221.20, Jcr4S09237.10,
Jcr4S09237.20, Jcr4S09242.20, Jcr4S09247.20, Jcr4S09247.30, Jcr4S09254.10, Jcr4S09257.10, Jcr4S09258.10, Jcr4S09260.10, Jcr4S09261.20, Jcr4S09262.10, Jcr4S09267.20, Jcr4S09270.10, Jcr4S09280.10, Jcr4S09281.10, Jcr4S09283.20, Jcr4S09284.20, Jcr4S09285.10, Jcr4S09288.30, Jcr4S09294.20, Jcr4S09297.10, Jcr4S09298.10, Jcr4S09306.10, Jcr4S09308.30, Jcr4S09312.10, Jcr4S09313.20,
Jcr4S09315.20, Jcr4S09319.10, Jcr4S09328.10, Jcr4S09330.10, Jcr4S09332.20, Jcr4S09342.10, Jcr4S09346.20, Jcr4S09350.10, Jcr4S09352.70, Jcr4S09356.60, Jcr4S09356.70, Jcr4S09365.10, Jcr4S09365.20, Jcr4S09366.40, Jcr4S09374.20, Jcr4S09376.30, Jcr4S09377.20, Jcr4S09377.40, Jcr4S09378.30, Jcr4S09381.20, Jcr4S09385.10, Jcr4S09389.20, Jcr4S09390.20, Jcr4S09391.10, Jcr4S09392.20,
Jcr4S09400.20, Jcr4S09401.10, Jcr4S09407.20, Jcr4S09408.10, Jcr4S09408.40, Jcr4S09412.10, Jcr4S09413.10, Jcr4S09414.20, Jcr4S09415.10, Jcr4S09417.20, Jcr4S09418.10, Jcr4S09418.20, Jcr4S09422.30, Jcr4S09423.10, Jcr4S09427.30, Jcr4S09429.10, Jcr4S09438.10, Jcr4S09438.20, Jcr4S09439.10, Jcr4S09442.60, Jcr4S09446.10, Jcr4S09455.10, Jcr4S09460.10, Jcr4S09462.20, Jcr4S09468.20,
Jcr4S09470.30, Jcr4S09471.20, Jcr4S09473.40, Jcr4S09487.40, Jcr4S09491.10, Jcr4S09492.20, Jcr4S09500.10, Jcr4S09515.10, Jcr4S09529.20, Jcr4S09531.10, Jcr4S09532.20, Jcr4S09536.10, Jcr4S09538.20, Jcr4S09551.20, Jcr4S09551.30, Jcr4S09559.10, Jcr4S09573.10, Jcr4S09575.20, Jcr4S09583.10, Jcr4S09587.10, Jcr4S09597.10, Jcr4S09599.20, Jcr4S09603.10, Jcr4S09606.20, Jcr4S09613.20,
Jcr4S09624.20, Jcr4S09625.30, Jcr4S09631.20, Jcr4S09636.10, Jcr4S09641.20, Jcr4S09654.10, Jcr4S09655.50, Jcr4S09658.40, Jcr4S09659.20, Jcr4S09659.30, Jcr4S09661.10, Jcr4S09664.10, Jcr4S09669.20, Jcr4S09669.30, Jcr4S09680.10, Jcr4S09689.20, Jcr4S09692.10, Jcr4S09695.20, Jcr4S09697.10, Jcr4S09698.10, Jcr4S09702.10, Jcr4S09709.20, Jcr4S09713.20, Jcr4S09717.30, Jcr4S09722.10,
Jcr4S09723.20, Jcr4S09730.10, Jcr4S09734.30, Jcr4S09734.40, Jcr4S09739.10, Jcr4S09743.10, Jcr4S09743.20, Jcr4S09746.10, Jcr4S09751.30, Jcr4S09758.20, Jcr4S09759.20, Jcr4S09760.10, Jcr4S09763.20, Jcr4S09765.30, Jcr4S09766.10, Jcr4S09766.30, Jcr4S09774.10, Jcr4S09774.30, Jcr4S09785.30, Jcr4S09790.20, Jcr4S09791.20, Jcr4S09802.20, Jcr4S09803.20, Jcr4S09803.40, Jcr4S09806.40,
Jcr4S09810.30, Jcr4S09822.10, Jcr4S09824.20, Jcr4S09826.10, Jcr4S09837.20, Jcr4S09840.10, Jcr4S09846.10, Jcr4S09857.20, Jcr4S09872.20, Jcr4S09873.30, Jcr4S09874.20, Jcr4S09874.40, Jcr4S09883.10, Jcr4S09884.10, Jcr4S09885.10, Jcr4S09893.10, Jcr4S09894.10, Jcr4S09903.10, Jcr4S09904.20, Jcr4S09905.20, Jcr4S09909.10, Jcr4S09911.10, Jcr4S09914.20, Jcr4S09921.10, Jcr4S09922.10,
Jcr4S09922.20, Jcr4S09925.10, Jcr4S09931.20, Jcr4S09940.10, Jcr4S09941.20, Jcr4S09944.10, Jcr4S09952.10, Jcr4S09954.10, Jcr4S09959.10, Jcr4S09964.10, Jcr4S09964.20, Jcr4S09978.10, Jcr4S09979.10, Jcr4S09981.10, Jcr4S09992.10, Jcr4S09994.10, Jcr4S09997.10, Jcr4S10012.10, Jcr4S10024.10, Jcr4S10036.10, Jcr4S10038.10, Jcr4S10039.10, Jcr4S10067.40, Jcr4S10067.60, Jcr4S10071.10,
Jcr4S10074.20, Jcr4S10080.10, Jcr4S10083.10, Jcr4S10086.10, Jcr4S10090.10, Jcr4S10091.10, Jcr4S10092.20, Jcr4S10096.10, Jcr4S10098.10, Jcr4S10106.10, Jcr4S10113.10, Jcr4S10120.20, Jcr4S10126.20, Jcr4S10132.20, Jcr4S10136.20, Jcr4S10138.20, Jcr4S10139.10, Jcr4S10139.20, Jcr4S10140.10, Jcr4S10141.10, Jcr4S10147.10, Jcr4S10159.10, Jcr4S10160.20, Jcr4S10166.10, Jcr4S10172.10,
Jcr4S10188.40, Jcr4S10193.10, Jcr4S10193.30, Jcr4S10197.20, Jcr4S10200.20, Jcr4S10203.10, Jcr4S10204.10, Jcr4S10209.10, Jcr4S10209.20, Jcr4S10212.10, Jcr4S10226.30, Jcr4S10230.10, Jcr4S10232.10, Jcr4S10246.10, Jcr4S10247.10, Jcr4S10251.20, Jcr4S10253.10, Jcr4S10256.10, Jcr4S10259.20, Jcr4S10259.30, Jcr4S10272.10, Jcr4S10274.10, Jcr4S10278.10, Jcr4S10281.10, Jcr4S10281.20,
Jcr4S10313.10, Jcr4S10314.20, Jcr4S10317.20, Jcr4S10332.10, Jcr4S10332.20, Jcr4S10341.10, Jcr4S10346.10, Jcr4S10347.10, Jcr4S10361.10, Jcr4S10365.10, Jcr4S10383.10, Jcr4S10394.10, Jcr4S10394.20, Jcr4S10396.10, Jcr4S10398.10, Jcr4S10412.20, Jcr4S10415.10, Jcr4S10415.20, Jcr4S10426.20, Jcr4S10426.30, Jcr4S10436.30, Jcr4S10445.10, Jcr4S10446.10, Jcr4S10446.20, Jcr4S10450.10,
Jcr4S10451.10, Jcr4S10472.10, Jcr4S10473.10, Jcr4S10486.10, Jcr4S10490.10, Jcr4S10491.10, Jcr4S10499.10, Jcr4S10501.10, Jcr4S10512.10, Jcr4S10515.30, Jcr4S10517.10, Jcr4S10518.10, Jcr4S10519.10, Jcr4S10519.20, Jcr4S10525.10, Jcr4S10526.10, Jcr4S10529.30, Jcr4S10537.10, Jcr4S10539.10, Jcr4S10540.20, Jcr4S10554.20, Jcr4S10557.10, Jcr4S10560.10, Jcr4S10565.20, Jcr4S10570.10,
Jcr4S10574.10, Jcr4S10579.20, Jcr4S10585.10, Jcr4S10588.10, Jcr4S10598.20, Jcr4S10605.10, Jcr4S10628.20, Jcr4S10634.10, Jcr4S10641.10, Jcr4S10645.10, Jcr4S10645.20, Jcr4S10646.20, Jcr4S10650.20, Jcr4S10658.30, Jcr4S10672.10, Jcr4S10674.40, Jcr4S10688.10, Jcr4S10688.40, Jcr4S10696.30, Jcr4S10700.10, Jcr4S10705.10, Jcr4S10715.20, Jcr4S10716.20, Jcr4S10723.10, Jcr4S10729.10,
Jcr4S10731.20, Jcr4S10732.10, Jcr4S10738.10, Jcr4S10755.10, Jcr4S10764.10, Jcr4S10764.30, Jcr4S10770.10, Jcr4S10775.10, Jcr4S10779.30, Jcr4S10782.10, Jcr4S10783.30, Jcr4S10793.30, Jcr4S10812.20, Jcr4S10815.10, Jcr4S10838.10, Jcr4S10839.20, Jcr4S10846.20, Jcr4S10850.10, Jcr4S10864.20, Jcr4S10874.10, Jcr4S10874.20, Jcr4S10881.10, Jcr4S10885.10, Jcr4S10886.20, Jcr4S10890.30,
Jcr4S10901.10, Jcr4S10902.10, Jcr4S10925.10, Jcr4S10928.30, Jcr4S10928.50, Jcr4S10932.30, Jcr4S10943.10, Jcr4S10948.10, Jcr4S10951.10, Jcr4S10955.20, Jcr4S10962.30, Jcr4S10963.70, Jcr4S10981.30, Jcr4S10989.10, Jcr4S10996.30, Jcr4S10998.10, Jcr4S11004.10, Jcr4S11005.10, Jcr4S11010.20, Jcr4S11014.10, Jcr4S11015.20, Jcr4S11017.20, Jcr4S11022.10, Jcr4S11036.20, Jcr4S11037.40,
Jcr4S11038.20, Jcr4S11039.20, Jcr4S11041.10, Jcr4S11041.30, Jcr4S11055.40, Jcr4S11055.60, Jcr4S11055.80, Jcr4S11059.20, Jcr4S11063.40, Jcr4S11063.50, Jcr4S11063.60, Jcr4S11066.10, Jcr4S11067.30, Jcr4S11067.40, Jcr4S11070.40, Jcr4S11070.50, Jcr4S11072.20, Jcr4S11081.10, Jcr4S11087.10, Jcr4S11100.20, Jcr4S11106.10, Jcr4S11112.10, Jcr4S11114.10, Jcr4S11115.30, Jcr4S11120.30,
Jcr4S11124.10, Jcr4S11127.10, Jcr4S11127.20, Jcr4S11134.10, Jcr4S11151.10, Jcr4S11167.20, Jcr4S11168.20, Jcr4S11169.20, Jcr4S11184.10, Jcr4S11188.10, Jcr4S11190.30, Jcr4S11191.40, Jcr4S11203.20, Jcr4S11205.30, Jcr4S11205.40, Jcr4S11206.10, Jcr4S11216.10, Jcr4S11221.10, Jcr4S11233.20, Jcr4S11240.10, Jcr4S11248.10, Jcr4S11253.10, Jcr4S11258.10, Jcr4S11265.40, Jcr4S11268.20,
Jcr4S11284.10, Jcr4S11288.10, Jcr4S11309.20, Jcr4S11314.20, Jcr4S11314.40, Jcr4S11322.10, Jcr4S11325.40, Jcr4S11332.10, Jcr4S11335.20, Jcr4S11341.20, Jcr4S11347.20, Jcr4S11354.20, Jcr4S11354.30, Jcr4S11355.20, Jcr4S11362.30, Jcr4S11364.20, Jcr4S11377.10, Jcr4S11387.20, Jcr4S11396.20, Jcr4S11410.40, Jcr4S11419.10, Jcr4S11425.10, Jcr4S11428.20, Jcr4S11428.30, Jcr4S11432.20,
Jcr4S11433.10, Jcr4S11433.20, Jcr4S11438.40, Jcr4S11444.10, Jcr4S11452.30, Jcr4S11456.20, Jcr4S11461.10, Jcr4S11472.10, Jcr4S11495.20, Jcr4S11501.10, Jcr4S11508.10, Jcr4S11509.50, Jcr4S11509.60, Jcr4S11510.10, Jcr4S11517.50, Jcr4S11518.20, Jcr4S11523.10, Jcr4S11524.10, Jcr4S11525.10, Jcr4S11531.10, Jcr4S11537.10, Jcr4S11539.10, Jcr4S11542.40, Jcr4S11551.40, Jcr4S11551.80,
Jcr4S11556.30, Jcr4S11563.20, Jcr4S11565.10, Jcr4S11570.10, Jcr4S11575.10, Jcr4S11576.10, Jcr4S11576.20, Jcr4S11578.20, Jcr4S11583.20, Jcr4S11586.20, Jcr4S11587.20, Jcr4S11589.20, Jcr4S11594.10, Jcr4S11597.30, Jcr4S11602.20, Jcr4S11611.20, Jcr4S11620.10, Jcr4S11633.10, Jcr4S11637.10, Jcr4S11640.10, Jcr4S11643.10, Jcr4S11645.10, Jcr4S11648.10, Jcr4S11649.10, Jcr4S11653.10,
Jcr4S11653.20, Jcr4S11656.20, Jcr4S11659.10, Jcr4S11659.20, Jcr4S11661.10, Jcr4S11668.10, Jcr4S11669.10, Jcr4S11671.10, Jcr4S11674.10, Jcr4S11675.10, Jcr4S11677.10, Jcr4S11677.20, Jcr4S11683.20, Jcr4S11687.10, Jcr4S11690.10, Jcr4S11691.10, Jcr4S11697.10, Jcr4S11706.10, Jcr4S11706.20, Jcr4S11710.10, Jcr4S11711.10, Jcr4S11719.20, Jcr4S11734.10, Jcr4S11736.10, Jcr4S11744.10,
Jcr4S11746.10, Jcr4S11762.10, Jcr4S11769.10, Jcr4S11772.10, Jcr4S11773.30, Jcr4S11777.20, Jcr4S11784.10, Jcr4S11789.10, Jcr4S11792.20, Jcr4S11801.20, Jcr4S11801.30, Jcr4S11803.10, Jcr4S11809.10, Jcr4S11809.20, Jcr4S11813.20, Jcr4S11816.10, Jcr4S11822.10, Jcr4S11823.10, Jcr4S11830.10, Jcr4S11831.10, Jcr4S11835.10, Jcr4S11843.10, Jcr4S11847.20, Jcr4S11847.30, Jcr4S11864.10,
Jcr4S11873.10, Jcr4S11878.10, Jcr4S11878.20, Jcr4S11886.30, Jcr4S11889.10, Jcr4S11891.10, Jcr4S11895.10, Jcr4S11902.20, Jcr4S11911.10, Jcr4S11913.10, Jcr4S11914.10, Jcr4S11929.20, Jcr4S11931.20, Jcr4S11935.10, Jcr4S11946.10, Jcr4S11954.20, Jcr4S11963.20, Jcr4S11965.20, Jcr4S11972.10, Jcr4S11972.40, Jcr4S11984.10, Jcr4S11989.10, Jcr4S11996.10, Jcr4S11996.20, Jcr4S12001.10,
Jcr4S12010.10, Jcr4S12016.20, Jcr4S12027.10, Jcr4S12029.20, Jcr4S12050.10, Jcr4S12059.20, Jcr4S12079.20, Jcr4S12092.10, Jcr4S12125.30, Jcr4S12133.10, Jcr4S12142.10, Jcr4S12161.10, Jcr4S12181.10, Jcr4S12182.10, Jcr4S12195.10, Jcr4S12201.20, Jcr4S12204.10, Jcr4S12208.30, Jcr4S12211.10, Jcr4S12236.10, Jcr4S12250.10, Jcr4S12251.50, Jcr4S12260.10, Jcr4S12275.10, Jcr4S12275.20,
Jcr4S12282.30, Jcr4S12284.50, Jcr4S12296.20, Jcr4S12299.10, Jcr4S12306.10, Jcr4S12340.20, Jcr4S12352.10, Jcr4S12353.20, Jcr4S12358.10, Jcr4S12358.20, Jcr4S12360.10, Jcr4S12362.10, Jcr4S12381.20, Jcr4S12385.10, Jcr4S12402.100, Jcr4S12402.90, Jcr4S12405.10, Jcr4S12432.10, Jcr4S12446.10, Jcr4S12462.10, Jcr4S12468.10, Jcr4S12477.10, Jcr4S12478.10, Jcr4S12487.10, Jcr4S12489.10,
Jcr4S12506.10, Jcr4S12513.10, Jcr4S12517.10, Jcr4S12517.20, Jcr4S12520.30, Jcr4S12533.20, Jcr4S12537.20, Jcr4S12539.30, Jcr4S12541.20, Jcr4S12550.10, Jcr4S12559.20, Jcr4S12566.10, Jcr4S12576.10, Jcr4S12588.10, Jcr4S12596.10, Jcr4S12611.20, Jcr4S12623.10, Jcr4S12633.30, Jcr4S12635.10, Jcr4S12645.10, Jcr4S12650.20, Jcr4S12651.20, Jcr4S12657.20, Jcr4S12668.10, Jcr4S12672.20,
Jcr4S12679.10, Jcr4S12681.10, Jcr4S12682.20, Jcr4S12687.20, Jcr4S12693.10, Jcr4S12693.20, Jcr4S12700.10, Jcr4S12738.20, Jcr4S12740.10, Jcr4S12759.20, Jcr4S12769.10, Jcr4S12779.20, Jcr4S12790.10, Jcr4S12792.10, Jcr4S12806.40, Jcr4S12806.50, Jcr4S12815.20, Jcr4S12825.10, Jcr4S12831.10, Jcr4S12843.20, Jcr4S12849.20, Jcr4S12858.20, Jcr4S12859.20, Jcr4S12859.30, Jcr4S12859.50,
Jcr4S12861.10, Jcr4S12873.20, Jcr4S12878.10, Jcr4S12894.30, Jcr4S12900.10, Jcr4S12902.10, Jcr4S12902.20, Jcr4S12905.10, Jcr4S12907.10, Jcr4S12915.20, Jcr4S12943.10, Jcr4S12947.10, Jcr4S12957.10, Jcr4S12958.40, Jcr4S12971.10, Jcr4S12977.20, Jcr4S12978.10, Jcr4S12978.20, Jcr4S12978.40, Jcr4S12984.10, Jcr4S12987.10, Jcr4S12990.10, Jcr4S13001.10, Jcr4S13004.10, Jcr4S13021.30,
Jcr4S13021.60, Jcr4S13027.10, Jcr4S13035.20, Jcr4S13035.30, Jcr4S13036.30, Jcr4S13036.40, Jcr4S13036.50, Jcr4S13039.10, Jcr4S13051.10, Jcr4S13051.20, Jcr4S13053.20, Jcr4S13061.10, Jcr4S13061.20, Jcr4S13063.50, Jcr4S13066.10, Jcr4S13067.10, Jcr4S13076.10, Jcr4S13084.10, Jcr4S13088.20, Jcr4S13106.10, Jcr4S13107.10, Jcr4S13108.20, Jcr4S13112.30, Jcr4S13118.10, Jcr4S13124.10,
Jcr4S13126.20, Jcr4S13128.10, Jcr4S13132.20, Jcr4S13133.10, Jcr4S13145.10, Jcr4S13163.40, Jcr4S13163.50, Jcr4S13165.20, Jcr4S13170.30, Jcr4S13172.10, Jcr4S13172.20, Jcr4S13186.10, Jcr4S13192.20, Jcr4S13195.30, Jcr4S13195.50, Jcr4S13198.30, Jcr4S13200.20, Jcr4S13203.10, Jcr4S13207.10, Jcr4S13208.10, Jcr4S13209.20, Jcr4S13212.20, Jcr4S13217.10, Jcr4S13227.10, Jcr4S13232.20,
Jcr4S13233.10, Jcr4S13234.20, Jcr4S13235.10, Jcr4S13239.10, Jcr4S13247.10, Jcr4S13256.10, Jcr4S13271.10, Jcr4S13275.10, Jcr4S13278.10, Jcr4S13285.20, Jcr4S13292.20, Jcr4S13297.20, Jcr4S13318.20, Jcr4S13319.20, Jcr4S13323.50, Jcr4S13325.20, Jcr4S13326.20, Jcr4S13326.30, Jcr4S13337.20, Jcr4S13352.20, Jcr4S13355.10, Jcr4S13357.10, Jcr4S13362.10, Jcr4S13370.20, Jcr4S13372.10,
Jcr4S13387.10, Jcr4S13395.10, Jcr4S13405.30, Jcr4S13407.30, Jcr4S13408.20, Jcr4S13422.10, Jcr4S13438.10, Jcr4S13459.10, Jcr4S13463.10, Jcr4S13470.30, Jcr4S13475.10, Jcr4S13477.10, Jcr4S13481.10, Jcr4S13501.20, Jcr4S13506.20, Jcr4S13516.50, Jcr4S13524.10, Jcr4S13531.10, Jcr4S13545.20, Jcr4S13547.20, Jcr4S13551.10, Jcr4S13553.10, Jcr4S13555.10, Jcr4S13557.10, Jcr4S13558.10,
Jcr4S13566.40, Jcr4S13567.20, Jcr4S13584.10, Jcr4S13590.30, Jcr4S13590.50, Jcr4S13591.10, Jcr4S13591.30, Jcr4S13597.20, Jcr4S13599.30, Jcr4S13604.20, Jcr4S13606.10, Jcr4S13608.30, Jcr4S13609.10, Jcr4S13627.10, Jcr4S13643.20, Jcr4S13643.50, Jcr4S13647.50, Jcr4S13657.10, Jcr4S13666.10, Jcr4S13668.10, Jcr4S13677.10, Jcr4S13679.40, Jcr4S13681.20, Jcr4S13688.30, Jcr4S13690.10,
Jcr4S13693.20, Jcr4S13695.30, Jcr4S13697.30, Jcr4S13710.10, Jcr4S13717.10, Jcr4S13726.10, Jcr4S13727.20, Jcr4S13730.20, Jcr4S13739.30, Jcr4S13743.20, Jcr4S13753.20, Jcr4S13760.40, Jcr4S13761.30, Jcr4S13762.20, Jcr4S13778.20, Jcr4S13783.30, Jcr4S13783.40, Jcr4S13793.20, Jcr4S13805.10, Jcr4S13811.20, Jcr4S13815.10, Jcr4S13815.20, Jcr4S13822.20, Jcr4S13822.30, Jcr4S13825.20

Regulon: Jcr4S13202.30 targets
